Organism: Chinchilla lanigera. Proteins placed by automatic annotation (unreviewed entries).

Member: glycogen(starch) synthase (EC 2.4.1.11). Genes: GYS2 (A0A8C2W5D4), GYS1 (A0A8C2YPM4)
  [(1->4)-alpha-D-glucosyl](n) + UDP-alpha-D-glucose = [(1->4)-alpha-D-glucosyl](n+1) + UDP + H(+) [RHEA:18549]
Member: UTP--glucose-1-phosphate uridylyltransferase (EC 2.7.7.9). Genes: UGP2 (A0A8C2VGG9)
  alpha-D-glucose 1-phosphate + UTP + H(+) = UDP-alpha-D-glucose + diphosphate [RHEA:19889]

Pathway: glycogen biosynthesis (glycan biosynthesis) in Chinchilla lanigera.
